Tryptophan biosynthesis

Organism: Oryza meridionalis
Source: Plant Reactome R-OME-1119494; GO: L-tryptophan biosynthetic process (GO:0000162)

Inferred computationally, by protein orthology, from the curated rice pathway; names of forms and residue numbers follow that pathway's proteins.

Part of: Amino acid biosynthesis

Steps in order:

Reaction 1: Anthranilate synthase
Equation: L-Gln + chorismate → L-Glu + PYR + anthranilate
Compartment: chloroplast
Enzyme or catalyst: anthranilate synthase, anthranilate synthase activity (EC 4.1.3.27)
Where:
  L-Gln = L-glutamine zwitterion
  chorismate = chorismic acid
  L-Glu = L-glutamate(1-)
  PYR = pyruvate
  anthranilate = anthranilic acid
  anthranilate synthase = complex of anthranilate synthase alpha subunit, OMERI03G28700
  anthranilate synthase alpha subunit = any of OMERI03G10860, OMERI03G36300
Next: step 2

Reaction 2: Anthranilate phosphoribosyltransferase
Equation: PRPP + anthranilate → N-(5'-phosphoribosyl)-anthranilate + PPi
Compartment: chloroplast
Enzyme or catalyst: anthranilate phosphoribosyltransferase, anthranilate phosphoribosyltransferase activity (EC 2.4.2.18)
Where:
  PRPP = 5-O-phosphono-alpha-D-ribofuranosyl diphosphate
  N-(5'-phosphoribosyl)-anthranilate = N-(5-phospho-beta-D-ribosyl)anthranilic acid
  anthranilate phosphoribosyltransferase = any of OMERI02G03120, OMERI03G01930
Next: step 3

Reaction 3: Phosphoribosylanthranilate isomerase
Equation: N-(5'-phosphoribosyl)-anthranilate → 1-(o-carboxyphenylamino)-1'-deoxyribulose-5'-phosphate
Compartment: chloroplast
Enzyme or catalyst: OMERI02G12180, phosphoribosylanthranilate isomerase activity (EC 5.3.1.24)
Where:
  1-(o-carboxyphenylamino)-1'-deoxyribulose-5'-phosphate = 1-(2-carboxyphenylamino)-1-deoxy-D-ribulose 5-phosphate
Next: step 4

Reaction 4: indole-3-glycerol-phosphate synthase
Equation: 1-(o-carboxyphenylamino)-1'-deoxyribulose-5'-phosphate → CO2 + H2O + indole-3-glycerol-phosphate
Compartment: chloroplast
Enzyme or catalyst: OMERI07G22120, indole-3-glycerol-phosphate synthase activity (EC 4.1.1.48)
Where:
  indole-3-glycerol-phosphate = 1-C-(indol-3-yl)glycerol 3-phosphate
Next: step 5

Reaction 5: Indole-3-glycerol-phosphate lyase
Equation: indole-3-glycerol-phosphate → D-glyceraldehyde-3-phosphate + indole
Compartment: chloroplast
Enzyme or catalyst: tryptophan synthase, indole-3-glycerol-phosphate lyase activity (EC 4.1.2.8)
Where:
  D-glyceraldehyde-3-phosphate = glyceraldehyde 3-phosphate
  indole = 1H-indole
  tryptophan synthase = complex of tryptophan synthase alpha-subunit (Os03g0797300), tryptophan synthase beta subunit
  tryptophan synthase alpha-subunit (Os03g0797300) = any of OMERI05G15770, OMERI03G34540, OMERI03G34560
  tryptophan synthase beta subunit = any of OMERI08G02300, OMERI06G21750
Next: step 6

Reaction 6: Tryptophan synthase
Equation: L-Ser + indole → H2O + L-Trp
Compartment: chloroplast
Enzyme or catalyst: tryptophan synthase, tryptophan synthase activity (EC 4.2.1.20)
Where:
  L-Ser = L-serine zwitterion
  L-Trp = L-tryptophan zwitterion

Participating genes (12): OMERI02G03120, OMERI02G12180, OMERI03G01930, OMERI03G10860, OMERI03G28700, OMERI03G34540, OMERI03G34560, OMERI03G36300, OMERI05G15770, OMERI06G21750, OMERI07G22120, OMERI08G02300